Organism: Phoenicopterus ruber ruber. Proteins placed by automatic annotation (unreviewed entries).

Member: gluconokinase (EC 2.7.1.12). Genes: N337_13228 (A0A091U7W6)
  D-gluconate + ATP = 6-phospho-D-gluconate + ADP + H(+) [RHEA:19433]

Pathway: D-gluconate degradation (carbohydrate acid metabolism) in Phoenicopterus ruber ruber.
